A KEGG organism pathway
Organism: Roseobacter algicola (ex Choi et al. 2025) (nom. illeg.) (Prokaryotes > Bacteria > Alphaproteobacteria > Roseobacter)
The steps and any description are KEGG's general ones. This genome's genes are matched to them by orthology.
Only part of this genome's gene assignments is listed here.

## Reactions
* 2-Dehydro-3-deoxy-D-arabino-heptonate 7-phosphate => 3-Dehydroquinate. 2-Dehydro-3-deoxy-D-arabino-heptonate 7-phosphate <=> 3-Dehydroquinate + Orthophosphate (R03083, EC 4.2.3.4). Catalysed by 3-dehydroquinate synthase: aroB (AB4K19_006375).
* Chorismate => Anthranilate. Chorismate + Ammonia <=> Anthranilate + Pyruvate + H2O (R00985, EC 4.1.3.27). Catalysed by anthranilate synthase component I: trpE (AB4K19_008615).
* Chorismate => Anthranilate. Chorismate + L-Glutamine <=> Anthranilate + Pyruvate + L-Glutamate (R00986, EC 4.1.3.27). Catalysed by anthranilate synthase component I: trpE.

This pathway is Phenylalanine, tyrosine and tryptophan biosynthesis - Roseobacter algicola (ex Choi et al. 2025) (nom. illeg.).
KEGG pathway ralg00400
Class: Metabolism > Amino acid metabolism
